L-proline degradation into L-glutamate in Devosia crocina

Class: Amino-acid degradation. Proteins placed by automatic annotation (unreviewed entries).

Sub-pathway: L-glutamate from L-proline
Step 2 of 2: L-glutamate gamma-semialdehyde dehydrogenase (EC 1.2.1.88); proline dehydrogenase (EC 1.5.5.2). Genes: SAMN05216456_2065 (A0A1I7NKC1)
  L-glutamate 5-semialdehyde + NAD(+) + H2O = L-glutamate + NADH + 2 H(+) [RHEA:30235]
  L-proline + a quinone = (S)-1-pyrroline-5-carboxylate + a quinol + H(+) [RHEA:23784]
